Hepatocellular carcinoma - Myotis davidii (David's myotis)
KEGG pathway myd05225
Organism: Myotis davidii (David's myotis) (Eukaryotes > Animals > Mammals > Chiroptera)
Genes are placed on KEGG's reference pathway by orthology. The organism may not use every step.
Class: Human Diseases > Cancer: specific types

Interactions and regulation (reference wiring, genes placed by orthology):
* TGFA activates EGFR.
* EGFR activates SHC1 group (SHC1, SHC2, SHC3, SHC4) and PIK3CA group (PIK3CA, PIK3CB, PIK3CD, PIK3R1, PIK3R3, PIK3R2).
* EGFR indirectly activates PLCG1/PLCG2.
* SHC1 group activates GRB2.
* GRB2 activates SOS2/SOS1.
* SOS2/SOS1 activates HRAS/KRAS/NRAS.
* HRAS/KRAS/NRAS activates ARAF/BRAF/RAF1.
* ARAF/BRAF/RAF1 activates MAP2K1/MAP2K2 by phosphorylation.
* MAP2K1/MAP2K2 activates MAPK1/MAPK3 by phosphorylation.
* PLCG1/PLCG2 activates D-myo-Inositol 1,4,5-trisphosphate and Diacylglycerol.
* Diacylglycerol activates PRKCA/PRKCB/PRKCG.
* PRKCA/PRKCB/PRKCG activates ELK1.
* PIK3CA group activates Phosphatidylinositol-3,4,5-trisphosphate.
* Phosphatidylinositol-3,4,5-trisphosphate activates AKT3/AKT2.
* AKT3/AKT2 indirectly activates MTOR.
* AKT3/AKT2 inhibits BAD.
* BAD inhibits BCL2L1.
* MTOR activates RPS6KB2/RPS6KB1.
* Calcium cation activates PRKCA/PRKCB/PRKCG.
* RB1 has lost its interaction with E2F1/E2F2/E2F3.
* IGF1R activates SHC1 group and PIK3CA group.
* TERT activates DNA.
* PTEN has lost its interaction with Phosphatidylinositol-3,4,5-trisphosphate.
* TP53 has lost its interaction with CDKN1A, GADD45B/GADD45A/GADD45G, BAX, BAK1, DDB2 and POLK.
* The complex of CDK4/CDK6 + CCND1 phosphorylates RB1.
* RB1 dissociates from E2F1/E2F2/E2F3.
* TGFB1/TGFB2/TGFB3 activates the complex of TGFBR1 + TGFBR2.
* The complex of TGFBR1 + TGFBR2 has lost its interaction with SMAD2/SMAD3.
* SMAD2/SMAD3 binds SMAD4.
* WNT1 group (WNT1, WNT2, WNT2B, WNT3, WNT3A, WNT4, WNT5B, WNT5A, WNT6, WNT8B, WNT8A, WNT9A, WNT9B, WNT10A, WNT10B, WNT11, WNT16, 102758002 [WNT7]) activates the complex of LRP5L/LRP6/LRP5 + FZD1 group (FZD1, FZD7, FZD2, FZD3, FZD4, FZD8, FZD5, FZD6, FZD9).
* FZD1 group activates DVL3/DVL1/DVL2.
* DVL3/DVL1/DVL2 inhibits GSK3B.
* Superoxide inhibits KEAP1.
* KEAP1 inhibits NFE2L2.
* Acrolein inhibits KEAP1.
* Hydroperoxyl radical inhibits KEAP1.
* 4-Hydroxynonenal inhibits KEAP1.
* The complex of AXIN1/AXIN2 + APC/APC2 + GSK3B inhibits the complex of CSNK1A1L/CSNK1A1 + CTNNB1 by phosphorylation.
* Hydrogen peroxide inhibits KEAP1.
* Nitric oxide inhibits KEAP1.
* CTNNB1 activates TCF7 group (TCF7, TCF7L1, TCF7L2, LEF1).
* TCF7 group induces expression of MYC and CCND1.
* Hydroxyl radical inhibits KEAP1.
* NFE2L2 induces expression of HMOX1, NQO1, MGST2 group (MGST2, GSTA1, GSTO2, GSTO1, GSTA4, MGST1, MGST3, GSTM3, GSTP1, 102751345 [GST], 102760446 [GST], 102761312 [GST], 102761414 [GST], 102775060 [GST], 102775354 [GST]) and TXNRD2/TXNRD3/TXNRD1.
* HGF activates 102753524 [MET].
* 102753524 [MET] activates GRB2 and GAB1.
* GAB1 activates PIK3CA group.
* AKT3/AKT2 inhibits BAD by phosphorylation.
* The complex of ARID1B/ARID1A + ACTG1/ACTB + PHF10/DPF3/DPF1 + ACTL6A/ACTL6B + SMARCD1/SMARCD3/SMARCD2 + SMARCE1 binds the complex of SMARCB1 + SMARCC1/SMARCC2 + SMARCA4/SMARCA2.
* The complex of SMARCB1 + SMARCC1/SMARCC2 + SMARCA4/SMARCA2 binds the complex of ARID2 + PBRM1 + SMARCE1 + BRD7 + ACTG1/ACTB + ACTL6A/ACTL6B + SMARCD1/SMARCD3/SMARCD2 + PHF10/DPF3/DPF1.

Genes:
* WNT2 (102752980): Wnt family member 2 [K00182]
* WNT2B (102765024): Wnt family member 2B [K00182]
* WNT3 (102767612): Wnt family member 3 [K00312]
* WNT3A (102774271): Wnt family member 3A [K00312]
* NQO1 (102764349): NAD(P)H dehydrogenase (quinone) [K00355; EC 1.6.5.2]
* WNT4 (102756007): Wnt family member 4 [K00408]
* WNT5B (102755774): protein Wnt-5b [K00444]
* WNT5A (102771010): Wnt family member 5A [K00444]
* WNT6 (102757803): Wnt family member 6 [K00445]
* HMOX1 (102767690): heme oxygenase 1 [K00510; EC 1.14.14.18]
* 102758002: wingless-type MMTV integration site family, member 7 [K00572]
* WNT8B (102758435): Wnt family member 8B [K00714]
* WNT8A (102763548): Wnt family member 8A [K00714]
* 102751345: glutathione S-transferase theta-1-like [K00799; EC 2.5.1.18]
* MGST2 (102753045): microsomal glutathione S-transferase 2 [K00799; EC 2.5.1.18]
* GSTA1 (102753133): glutathione S-transferase A1 [K00799; EC 2.5.1.18]
* GSTO2 (102754489): glutathione S-transferase omega 2 [K00799; EC 2.5.1.18]
* GSTO1 (102759831): glutathione S-transferase omega 1 [K00799; EC 2.5.1.18]
* 102760446: glutathione S-transferase A4 [K00799; EC 2.5.1.18]
* GSTA4 (102761111): glutathione S-transferase A4 [K00799; EC 2.5.1.18]
* 102761312: glutathione S-transferase Mu 1-like [K00799; EC 2.5.1.18]
* 102761414: glutathione S-transferase theta-1 [K00799; EC 2.5.1.18]
* MGST1 (102764869): microsomal glutathione S-transferase 1 [K00799; EC 2.5.1.18]
* MGST3 (102766215): microsomal glutathione S-transferase 3 [K00799; EC 2.5.1.18]
* GSTM3 (102766525): glutathione S-transferase mu 3 [K00799; EC 2.5.1.18]
* 102775060: glutathione S-transferase theta-2B [K00799; EC 2.5.1.18]
* 102775354: glutathione S-transferase theta-4 [K00799; EC 2.5.1.18]
* PIK3CA (102758951): phosphatidylinositol-4,5-bisphosphate 3-kinase catalytic subunit alpha [K00922; EC 2.7.1.153]
* PIK3CB (102764343): phosphatidylinositol-4,5-bisphosphate 3-kinase catalytic subunit beta [K00922; EC 2.7.1.153]
* PIK3CD (102766356): phosphatidylinositol-4,5-bisphosphate 3-kinase catalytic subunit delta [K00922; EC 2.7.1.153]
* WNT9A (102765562): Wnt family member 9A [K01064]
* WNT9B (102767329): Wnt family member 9B [K01064]
* PTEN (102755323): phosphatase and tensin homolog [K01110; EC 3.1.3.16, 3.1.3.48, 3.1.3.67]
* PLCG1 (102756475): phospholipase C gamma 1 [K01116; EC 3.1.4.11]
* WNT10A (102762164): Wnt family member 10A [K01357]
* WNT10B (102765167): Wnt family member 10B [K01357]
* WNT11 (102755181): Wnt family member 11 [K01384]
* WNT16 (102773494): Wnt family member 16 [K01558]
* APC (102751934): APC, WNT signaling pathway regulator [K02085]
* APC2 (102768246): APC2, WNT signaling pathway regulator [K02085]
* CDK4 (102758995): cyclin dependent kinase 4 [K02089; EC 2.7.11.22]
* CDK6 (102760528): cyclin dependent kinase 6 [K02091; EC 2.7.11.22]
* CTNNB1 (102773658): catenin beta 1 [K02105]
* AXIN1 (102759594): axin 1 [K02157]
* BAD (102771665): BCL2 associated agonist of cell death [K02158]
* BAX (102761803): BCL2 associated X, apoptosis regulator [K02159]
* FZD2 (102767458): frizzled class receptor 2 [K02235]
* FZD3 (102763646): frizzled class receptor 3 [K02329]
* DVL3 (102751460): dishevelled segment polarity protein 3 [K02353]
* DVL1 (102770215): dishevelled segment polarity protein 1 [K02353]
* DVL2 (102771718): dishevelled segment polarity protein 2 [K02353]
* FZD4 (102762695): frizzled class receptor 4 [K02354]
* FZD8 (102758221): frizzled class receptor 8 [K02375]
* FZD5 (102765585): frizzled class receptor 5 [K02375]
* FZD6 (102760913): frizzled class receptor 6 [K02376]
* FZD1 (102758820): frizzled class receptor 1 [K02432]
* FZD7 (102770529): frizzled class receptor 7 [K02432]
* TCF7 (102757003): transcription factor 7 (T-cell specific, HMG-box) [K02620]
* PIK3R1 (102753036): phosphoinositide-3-kinase regulatory subunit 1 [K02649]
* PIK3R3 (102760468): phosphoinositide-3-kinase regulatory subunit 3 [K02649]
* PIK3R2 (102763670): phosphoinositide-3-kinase regulatory subunit 2 [K02649]
* PRKCA (102765661): protein kinase C alpha [K02677; EC 2.7.11.13]
* HRAS (102762537): HRas proto-oncogene, GTPase [K02833]
* FZD9 (102761920): frizzled class receptor 9 [K02842]
* LRP5L (102760376): LDL receptor related protein 5 like [K03068]
* LRP6 (102772477): LDL receptor related protein 6 [K03068]
* LRP5 (107181364): LDL receptor related protein 5 [K03068]
* GSK3B (102751662): glycogen synthase kinase 3 beta [K03083; EC 2.7.11.26]
* SOS2 (102763262): SOS Ras/Rho guanine nucleotide exchange factor 2 [K03099]
* SOS1 (102768105): SOS Ras/Rac guanine nucleotide exchange factor 1 [K03099]
* WNT1 (102764877): Wnt family member 1 [K03209]
* POLK (102767828): DNA polymerase kappa [K03511; EC 2.7.7.7]
* EGFR (102775204): epidermal growth factor receptor [K04361; EC 2.7.10.1]
* GRB2 (102754991): growth factor receptor bound protein 2 [K04364]
* BRAF (102760422): B-Raf proto-oncogene, serine/threonine kinase [K04365; EC 2.7.11.1]
* RAF1 (102772748): Raf-1 proto-oncogene, serine/threonine kinase [K04366; EC 2.7.11.1]
* MAP2K1 (102763997): mitogen-activated protein kinase kinase 1 [K04368; EC 2.7.12.2]
* MAP2K2 (102757282): mitogen-activated protein kinase kinase 2 [K04369; EC 2.7.12.2]
* MAPK1 (102769037): mitogen-activated protein kinase 1 [K04371; EC 2.7.11.24]
* MAPK3 (102775211): mitogen-activated protein kinase 3 [K04371; EC 2.7.11.24]
* ELK1 (102755127): ELK1, ETS transcription factor [K04375]
* MYC (102758544): v-myc avian myelocytomatosis viral oncogene homolog [K04377]
* AXIN2 (102760211): axin 2 [K04385]
* TGFBR2 (102767756): transforming growth factor beta receptor 2 [K04388; EC 2.7.11.30]
* GADD45B (102751752): growth arrest and DNA damage inducible beta [K04402]
* GADD45A (102752386): growth arrest and DNA damage inducible alpha [K04402]
* GADD45G (102771581): growth arrest and DNA damage inducible gamma [K04402]
* TP53 (102759012): tumor protein p53 [K04451]
* AKT3 (102772266): AKT serine/threonine kinase 3 [K04456; EC 2.7.11.1]
* AKT2 (102773065): AKT serine/threonine kinase 2 [K04456; EC 2.7.11.1]
* TCF7L1 (102768915): transcription factor 7 like 1 [K04490]
* TCF7L2 (102767014): transcription factor 7 like 2 [K04491]
* LEF1 (102767379): lymphoid enhancer binding factor 1 [K04492]
* SMAD2 (102758819): SMAD family member 2 [K04500]
* SMAD4 (102752949): SMAD family member 4 [K04501]
* CCND1 (102759793): cyclin D1 [K04503]
* BCL2L1 (102753986): BCL2 like 1 [K04570]
* TGFBR1 (102765185): transforming growth factor beta receptor 1 [K04674; EC 2.7.11.30]
* RPS6KB2 (102763828): ribosomal protein S6 kinase B2 [K04688; EC 2.7.11.1]
* RPS6KB1 (102775361): ribosomal protein S6 kinase B1 [K04688; EC 2.7.11.1]
* IGF1R (102770795): insulin like growth factor 1 receptor [K05087; EC 2.7.10.1]
* 102753524: hepatocyte growth factor receptor [K05099; EC 2.7.10.1]
* HGF (102765945): hepatocyte growth factor [K05460]
* NFE2L2 (102757699): nuclear factor, erythroid 2 like 2 [K05638]
* ACTG1 (102766109): actin gamma 1 [K05692]
* ACTB (102772396): actin beta [K05692]
* PLCG2 (102773476): phospholipase C gamma 2 [K05859; EC 3.1.4.11]
* SHC1 (102755241): SHC adaptor protein 1 [K06279]
* RB1 (102766251): RB transcriptional corepressor 1 [K06618]
* E2F3 (102768307): E2F transcription factor 3 [K06620]
* CDKN1A (102773038): cyclin dependent kinase inhibitor 1A [K06625]
* MTOR (102766933): mechanistic target of rapamycin [K07203; EC 2.7.11.1]
* KRAS (102762284): KRAS proto-oncogene, GTPase [K07827]
* NRAS (102761492): neuroblastoma RAS viral oncogene homolog [K07828]
* TGFA (102768972): transforming growth factor alpha [K08774]
* ARAF (102755690): A-Raf proto-oncogene, serine/threonine kinase [K08845; EC 2.7.11.1]
* CSNK1A1L (102760665): casein kinase 1 alpha 1 like [K08957; EC 2.7.11.1]
* CSNK1A1 (102761038): casein kinase 1 alpha 1 [K08957; EC 2.7.11.1]
* E2F2 (102755439): E2F transcription factor 2 [K09389]
* GAB1 (102765653): GRB2-associated-binding protein 1 [K09593]
* DDB2 (102756511): damage specific DNA binding protein 2 [K10140]
* KEAP1 (102753596): kelch like ECH associated protein 1 [K10456]
* TERT (102760152): telomerase reverse transcriptase [K11126; EC 2.7.7.49]
* ACTL6A (102757921): actin-like protein 6A [K11340]
* SMARCA4 (102757715): SWI/SNF-related matrix-associated actin-dependent regulator of chromatin subfamily A member 2/4 [K11647; EC 5.6.2.-]
* SMARCA2 (102762928): SWI/SNF-related matrix-associated actin-dependent regulator of chromatin subfamily A member 2/4 [K11647; EC 5.6.2.-]
* SMARCB1 (102765891): SWI/SNF related, matrix associated, actin dependent regulator of chromatin, subfamily b, member 1 [K11648]
* SMARCC1 (102760181): SWI/SNF-related matrix-associated actin-dependent regulator of chromatin subfamily C [K11649]
* SMARCC2 (102762042): SWI/SNF-related matrix-associated actin-dependent regulator of chromatin subfamily C [K11649]
* SMARCD1 (102755233): SWI/SNF-related matrix-associated actin-dependent regulator of chromatin subfamily D [K11650]
* SMARCD3 (102757249): SWI/SNF-related matrix-associated actin-dependent regulator of chromatin subfamily D [K11650]
* SMARCD2 (102762228): SWI/SNF-related matrix-associated actin-dependent regulator of chromatin subfamily D [K11650]
* SMARCE1 (102758043): SWI/SNF-related matrix-associated actin-dependent regulator of chromatin subfamily E member 1 [K11651]
* ACTL6B (102756482): actin-like protein 6B [K11652]
* ARID1B (102753191): AT-rich interaction domain 1B [K11653]
* ARID1A (102756739): AT-rich interaction domain 1A [K11653]
* BRD7 (102764327): bromodomain-containing protein 7 [K11723]
* PBRM1 (102764571): protein polybromo-1 [K11757]
* ARID2 (102753829): AT-rich interaction domain 2 [K11765]
* TGFB1 (102752983): transforming growth factor beta 1 [K13375]
* TGFB2 (102755920): transforming growth factor beta 2 [K13376]
* TGFB3 (102767291): transforming growth factor beta 3 [K13377]
* BAK1 (102764949): BCL2 antagonist/killer 1 [K14021]
* SHC2 (102752087): SHC adaptor protein 2 [K17447]
* SHC3 (102772432): SHC adaptor protein 3 [K17448]
* SHC4 (102762219): SHC adaptor protein 4 [K17449]
* E2F1 (102759026): E2F transcription factor 1 [K17454]
* PRKCB (102757004): protein kinase C beta [K19662; EC 2.7.11.13]
* PRKCG (102756030): protein kinase C gamma [K19663; EC 2.7.11.13]
* TXNRD2 (102754270): thioredoxin reductase (NADPH) [K22182; EC 1.8.1.9]
* TXNRD3 (102773351): thioredoxin reductase (NADPH) [K22182; EC 1.8.1.9]
* TXNRD1 (102774012): thioredoxin reductase (NADPH) [K22182; EC 1.8.1.9]
* PHF10 (102757185): BRG1-associated factor 45A [K22197]
* DPF3 (102751413): zinc finger protein neuro-d4/cer-d4 [K22198]
* DPF1 (102766392): zinc finger protein neuro-d4/cer-d4 [K22198]
* SMAD3 (102769241): SMAD family member 3 [K23605]
* GSTP1 (102763245): glutathione S-transferase pi 1 [K23790; EC 2.5.1.18]
